Guanine degradation in Motacilla alba

Class: Purine metabolism. Proteins placed by automatic annotation (unreviewed entries).

Sub-pathway: xanthine from guanine
Step 1 of 1: guanine deaminase (EC 3.5.4.3). Genes: Gda (MOTALB_R02829, A0A7K5C3X2)
  guanine + H2O + H(+) = xanthine + NH4(+) [RHEA:14665]
